One subsystem of EMBL GEMs Steroidobacter denitrificans DSM 18526, a genome-scale metabolic model of Steroidobacter denitrificans DSM 18526: 4 reactions and 3 genes.
The model file names no subsystems; reactions are grouped by the subsystem or pathway that their identifiers have in BiGG, VMH, KEGG or MetaCyc, so a group may be only a fragment of its pathway.

1. Carboxyspermidine dehydrogenase, EC 1.5.1.43
   L-Aspartate 4-semialdehyde + H+ + Nicotinamide adenine dinucleotide phosphate - reduced + Putrescine -> H2O + Nicotinamide adenine dinucleotide phosphate + Carboxyspermidine  (cytosol)
   Genes: WP_066920791.1

2. Carboxynorspermidine decarboxylase, EC 4.1.1.96
   H+ + Carboxyspermidine -> CO2 + Spermidine  (cytosol)
   Genes: WP_066920789.1

3. Ornithine transacetylase, EC 2.3.1.35
   N2-Acetyl-L-ornithine + L-Glutamate <-> N-Acetyl-L-glutamate + Ornithine  (cytosol)

4. Phosphoserine:homoserine phosphotransferase
   L-Homoserine + O-Phospho-L-serine -> O-Phospho-L-homoserine + L-Serine  (cytosol)
   Genes: WP_066921550.1

Genes: WP_066920789.1, WP_066920791.1, WP_066921550.1

Subsystem: Amino Acid Metabolism